UDP-N-acetyl-alpha-D-glucosamine biosynthesis in Gossypium armourianum

Class: Nucleotide-sugar biosynthesis. Proteins placed by automatic annotation (unreviewed entries).

Sub-pathway: N-acetyl-alpha-D-glucosamine 1-phosphate from alpha-D-glucosamine 6-phosphate (route I)
Step 1 of 2: glucosamine-phosphate N-acetyltransferase (EC 2.3.1.4). Genes: Goarm_020278 (A0A7J9INY3)
  D-glucosamine 6-phosphate + acetyl-CoA = N-acetyl-D-glucosamine 6-phosphate + CoA + H(+) [RHEA:10292]

Not placed at a step:
Other members. Genes: Goarm_009675 (A0A7J9JTR7)
